MapMan bin: Photosynthesis > photophosphorylation > photosystem II
Species: Zea mays
Database: MapMan bin assignment (MapMan store resource 537)
Identifier: 1.1.1
Parent bin: Photosynthesis > photophosphorylation
Child terms with annotated genes: Photosynthesis > photophosphorylation > photosystem II > LHC-II complex (18); Photosynthesis > photophosphorylation > photosystem II > PS-II complex (34); Photosynthesis > photophosphorylation > photosystem II > assembly (43); Photosynthesis > photophosphorylation > photosystem II > repair and reassembly cycle (11); Photosynthesis > photophosphorylation > photosystem II > photosynthetic acclimation (45)

Photosynthesis > photophosphorylation > photosystem II > LHC-II complex (18):
LOC100193833, LOC100216729, LOC100273752, LOC100274085, LOC100274453, LOC100281248, LOC100281879, LOC100282054, LOC100284154, LOC103643653, LOC103651575, LOC103651577, LOC103651578, LOC542320, LOC542321, LOC542478, LOC542530, LOC542716

Photosynthesis > photophosphorylation > photosystem II > PS-II complex (34):
grmzm5g831399, LOC100281930, psbA, LOC100273117, psbD, LOC100281646, psbJ, grmzm5g808939, psbF, LOC542279, LOC100280994, psbK, LOC107648855, LOC100283816, LOC100281349, psbM, psbH, LOC100191684, psbZ, LOC100281630, Zm00001d000260, Zm00001d000417, psbI, grmzm5g856777, psbL,
LOC103634849, psbB, psbE, LOC100276652, LOC103647735, psbC, LOC100272890, LOC100283835, psbT

Photosynthesis > photophosphorylation > photosystem II > assembly (43):
- psbN (photosystem II protein N)
- LOC100501691 (uncharacterized LOC100501691)
- LOC100282478 (uncharacterized LOC100282478)
- LOC100284385 (thioredoxin M-type)
- LOC100192036 (NAD(P)-binding Rossmann-fold superfamily protein)
- LOC100217070 (uncharacterized LOC100217070)
- LOC100193951 (Thiol-disulfide oxidoreductase LTO1)
- LOC100285301 (rieske domain containing protein)
- LOC100278883 (Protein LOW PSII ACCUMULATION 2 chloroplastic)
- LOC100272895 (putative thioredoxin superfamily protein)
- LOC103654948 (light-harvesting complex-like protein 3 isotype 2, chloroplastic)
- LOC100280294 (uncharacterized LOC100280294)
- LOC103650783 (photosystem II reaction center PSB28 protein, chloroplastic)
- LOC100279286 (putative thioredoxin superfamily protein)
- LOC100284876 (photosystem II reaction center W protein)
- LOC103645699 (rubredoxin)
- LOC100285290 (FK506 binding protein)
- LOC100276366 (High-light-induced protein chloroplastic)
- LOC542254 (thioredoxin M1)
- LOC109945128 (photosystem II reaction center PSB28 protein, chloroplastic)
- LOC103635949 (thylakoid membrane protein TERC, chloroplastic)
- Zm00001d042199
- LOC100285714 (uncharacterized LOC100285714)
- LOC100285356 (ABC-type Co2+ transport system, permease component)
- LOC103646448 (thioredoxin M3, chloroplastic)
- LOC103640889 (thioredoxin M-type, chloroplastic-like)
- LOC103645697 (rubredoxin pseudogene)
- LOC103650780 (photosystem II reaction center PSB28 protein, chloroplastic)
- LOC103629543 (photosystem II stability/assembly factor HCF136, chloroplastic)
- LOC103639583 (protein PAM68, chloroplastic)
- LOC103644215 (Rubredoxin-like superfamily protein)
- LOC100285398 (uncharacterized LOC100285398)
- LOC100275894 (uncharacterized LOC100275894)
- LOC732790 (high chlorophyll fluorescence106)
- LOC100281235 (photosystem II 11 kD protein)
- LOC541822 (HCF106C precursor protein)
- LOC100284595 (protein alx)
- LOC103652255 (Rubredoxin-like superfamily protein)
- LOC100282043 (photosystem II 11 kD protein)
- LOC100285503 (lil3 protein)
- LOC100275611 (uncharacterized LOC100275611)
- Zm00001d047617
- Zm00001d034542

Photosynthesis > photophosphorylation > photosystem II > repair and reassembly cycle (11):
- LOC100502422 (uncharacterized LOC100502422)
- LOC100191560 (ftsH6-Zea mays FtsH protease)
- LOC541918 (early light-inducible protein ELIP)
- LOC100285487 (peptidyl-prolyl cis-trans isomerase)
- LOC103631990 (protein containing PDZ domain a K-box domain and a TPR region)
- LOC100285817 (early light-induced protein)
- LOC100281199 (chloroplast oxygen-evolving complex/thylakoid lumenal 25.6kDa protein)
- LOC100278360 (uncharacterized LOC100278360)
- LOC100275488 (uncharacterized LOC100275488)
- LOC100273241 (uncharacterized LOC100273241)
- LOC107305671 (proline-rich family protein)

Photosynthesis > photophosphorylation > photosystem II > photosynthetic acclimation (45):
- cemA (envelope membrane protein)
- grmzm5g831540
- LOC100191267 (uncharacterized LOC100191267)
- LOC100191656 (uncharacterized LOC100191656)
- LOC100191833 (OJ991113_30.19 protein)
- LOC100192115 (Ycf20-like protein)
- LOC100193062 (uncharacterized LOC100193062)
- LOC100194006 (Acetyltransferase NSI)
- LOC100216851 (uncharacterized LOC100216851)
- LOC100273400 (uncharacterized LOC100273400)
- LOC100273445 (Threonine endopeptidase)
- LOC100274109 (uncharacterized LOC100274109)
- LOC100276013 (uncharacterized LOC100276013)
- LOC100276623 (uncharacterized LOC100276623)
- LOC100278372 (uncharacterized LOC100278372)
- LOC100278609 (uncharacterized LOC100278609)
- LOC100281366 (violaxanthin de-epoxidase)
- LOC100281683 (uncharacterized LOC100281683)
- LOC100282081 (uncharacterized LOC100282081)
- LOC100282910 (Threonine endopeptidase)
- LOC100283155 (chloroplastic lipocalin)
- LOC100283751 (uncharacterized LOC100283751)
- LOC100283753 (uncharacterized LOC100283753)
- LOC100284177 (uncharacterized LOC100284177)
- LOC100285076 (zeaxanthin epoxidase)
- LOC100285885 (uncharacterized LOC100285885)
- LOC100286116 (Protein CURVATURE THYLAKOID 1D chloroplastic)
- LOC100286365 (threonine endopeptidase)
- LOC100381586 (NAD(P)-binding Rossmann-fold superfamily protein)
- LOC100383955 (Protein phosphatase 2C 57)
- LOC103627771 (protein CURVATURE THYLAKOID 1D, chloroplastic)
- LOC103636627 (protein CURVATURE THYLAKOID 1C, chloroplastic)
- LOC103639289 (uncharacterized LOC103639289)
- LOC103642107 (stress enhanced protein 2, chloroplastic)
- LOC103643842 (uncharacterized LOC103643842)
- LOC109943421 (sanguinarine reductase)
- LOC542126 (photosystem II subunit PsbS1)
- Zm00001d025545
- Zm00001d027320
- Zm00001d032783
- Zm00001d037076
- Zm00001d038485
- Zm00001d038694
- Zm00001d040326
- Zm00001d046769
